MAVS
Organism: Homo sapiens
Modification: phosphorylation
Evidence: text mining, prediction, high-throughput screens or automatic expansion of pathway diagrams; not curated as such by hand; the effect may be indirect
Protein name: Mitochondrial antiviral-signaling protein

Proteins and sites reported downstream:
1. DNM1L: Ser616 [REACH; PMID 34337844]
2. IRF3: Ser396 [REACH; PMID 22750291]
3. RELA: Ser468 [Sparser; PMID 22110409]